L-leucine degradation in Aphanomyces invadans

Class: Amino-acid degradation. Proteins placed by automatic annotation (unreviewed entries).

Sub-pathway: (S)-3-hydroxy-3-methylglutaryl-CoA from 3-isovaleryl-CoA
Step 2 of 3: methylcrotonoyl-CoA carboxylase (EC 6.4.1.4). Genes: DYB32_004004 (A0A418AYT2)
  3-methylbut-2-enoyl-CoA + hydrogencarbonate + ATP = 3-methyl-(2E)-glutaconyl-CoA + ADP + phosphate + H(+) [RHEA:13589]
